A KEGG organism pathway
Organism: Crocuta crocuta (spotted hyena) (Eukaryotes > Animals > Mammals > Carnivora)
Projected from a reference pathway through KEGG orthologs, so not all of it need apply to this organism.
Only part of this genome's gene assignments is listed here.

Reactions:
* Nicotinate D-ribonucleotide <=> Deamino-NAD+. ATP + Nicotinate D-ribonucleotide <=> Diphosphate + Deamino-NAD+ (R03005, EC 2.7.7.1, 2.7.7.18). Catalysed by nicotinamide mononucleotide adenylyltransferase: NMNAT3 (144225488), NMNAT2 (144230888), NMNAT1 (144231395).
* Deamino-NAD+ => NAD+. ATP + Deamino-NAD+ + L-Glutamine + H2O <=> AMP + Diphosphate + NAD+ + L-Glutamate (R00257, EC 6.3.5.1). Catalysed by NAD+ synthase (glutamine-hydrolysing): NADSYN1 (144226011).
* Nicotinate D-ribonucleotide <=> Nicotinate. Nicotinate D-ribonucleotide + Diphosphate + ADP + Orthophosphate <=> Nicotinate + 5-Phospho-alpha-D-ribose 1-diphosphate + ATP + H2O + H+ (R01724, EC 6.3.4.21). Catalysed by nicotinate phosphoribosyltransferase: NAPRT (144226678).
* Nicotinate D-ribonucleotide => Nicotinate D-ribonucleoside. Nicotinate D-ribonucleotide + H2O <=> Nicotinate D-ribonucleoside + Orthophosphate (R03346, EC 3.1.3.5). Catalysed by 5'-nucleotidase: NT5M (144217134), NT5C2 (144218545), NT5C1B (144220649), NT5C1A (144221628), NT5C (144223557), NT5DC4 (144239438); 5'-nucleotidase: NT5E (144220169).
* Nicotinate D-ribonucleoside => Nicotinate D-ribonucleotide. Nicotinate D-ribonucleotide + ADP <=> Nicotinate D-ribonucleoside + ATP (R03347, EC 2.7.1.173). Catalysed by nicotinamide/nicotinate riboside kinase: NMRK1 (144227627).
* Deamino-NAD+ => Nicotinate D-ribonucleotide. Deamino-NAD+ + H2O <=> AMP + Nicotinate D-ribonucleotide (R03004, EC 3.6.1.22, 3.6.1.9). Catalysed by ectonucleotide pyrophosphatase/phosphodiesterase family member 1/3: ENPP1 (144241469), ENPP3 (144241519); NAD+ diphosphatase: NUDT12 (144225910), NUDT13 (144243476).
* NAD+ => Nicotinamide. NAD+ + H2O <=> Nicotinamide + ADP-ribose (R00102, EC 3.2.2.6). Catalysed by ADP-ribosyl cyclase 1: CD38 (144220269); ADP-ribosyl cyclase 2: BST1 (144220285).
* 1-Methylnicotinamide => N1-Methyl-4-pyridone-5-carboxamide. 1-Methylnicotinamide + Oxygen + H2O <=> N1-Methyl-4-pyridone-5-carboxamide + Hydrogen peroxide + H+ (R04085, EC 1.2.3.1). Catalysed by aldehyde oxidase: 144217882.
* 1-Methylnicotinamide => N1-Methyl-2-pyridone-5-carboxamide. 1-Methylnicotinamide + Oxygen + H2O <=> N1-Methyl-2-pyridone-5-carboxamide + Hydrogen peroxide + H+ (R08408, EC 1.2.3.1). Catalysed by aldehyde oxidase: 144217882.
* NAD+ => Nicotinamide D-ribonucleotide. NAD+ + H2O <=> AMP + Nicotinamide D-ribonucleotide (R00103, EC 3.6.1.22, 3.6.1.9). Catalysed by ectonucleotide pyrophosphatase/phosphodiesterase family member 1/3: ENPP1, ENPP3; NAD+ diphosphatase: NUDT12, NUDT13.
* Nicotinamide D-ribonucleotide <=> NAD+. ATP + Nicotinamide D-ribonucleotide <=> Diphosphate + NAD+ (R00137, EC 2.7.7.1, 2.7.7.18). Catalysed by nicotinamide mononucleotide adenylyltransferase: NMNAT3, NMNAT2, NMNAT1.
* NAD+ => NADP+. ATP + NAD+ <=> ADP + NADP+ (R00104, EC 2.7.1.23). Catalysed by NAD+ kinase: NADK2 (144231085), NADK (144231435).
* NADP+ => Nicotinamide. NADP+ + Nicotinate <=> Nicotinamide + Nicotinic acid adenine dinucleotide phosphate (R00119, EC 2.4.99.20). Catalysed by ADP-ribosyl cyclase 1: CD38; ADP-ribosyl cyclase 2: BST1.
* NAD+ => Nicotinamide. NAD+ + Histone N6-acetyl-L-lysine + H2O <=> Nicotinamide + Histone-L-lysine + O-Acetyl-ADP-ribose + H+ (R10633, EC 2.3.1.286). Catalysed by NAD-dependent protein deacetylase sirtuin 2: SIRT2 (144239753); NAD-dependent protein deacetylase sirtuin 3: SIRT3 (144222428); NAD-dependent protein deacetylase sirtuin 5: SIRT5 (144236460).
* NAD+ => Nicotinamide. NAD+ + Protein N6-acetyl-L-lysine + H2O <=> Nicotinamide + Protein lysine + O-Acetyl-ADP-ribose + H+ (R10634, EC 2.3.1.286). Catalysed by NAD-dependent protein deacetylase sirtuin 2: SIRT2; NAD-dependent protein deacetylase sirtuin 3: SIRT3; NAD-dependent protein deacetylase sirtuin 5: SIRT5.
* NAD+ <=> NADP+. NADPH + NAD+ + H+ <=> NADP+ + NADH + H+ (R13176, EC 7.1.1.1). Catalysed by proton-translocating NAD(P)+ transhydrogenase: 144222412.
* Nicotinamide D-ribonucleotide <=> Nicotinamide. Nicotinamide D-ribonucleotide + Diphosphate <=> Nicotinamide + 5-Phospho-alpha-D-ribose 1-diphosphate (R01271, EC 2.4.2.12). Catalysed by nicotinamide phosphoribosyltransferase: NAMPT (144217423).
* Nicotinamide D-ribonucleotide => Nicotinamide-beta-riboside. Nicotinamide D-ribonucleotide + H2O <=> Nicotinamide-beta-riboside + Orthophosphate (R02323, EC 3.1.3.5). Catalysed by 5'-nucleotidase: NT5M, NT5C2, NT5C1B, NT5C1A, NT5C, NT5DC4; 5'-nucleotidase: NT5E.
* Nicotinamide-beta-riboside => Nicotinamide D-ribonucleotide. ATP + Nicotinamide-beta-riboside <=> ADP + Nicotinamide D-ribonucleotide (R02324, EC 2.7.1.22). Catalysed by nicotinamide/nicotinate riboside kinase: NMRK1.

This pathway is Nicotinate and nicotinamide metabolism - Crocuta crocuta (spotted hyena).
KEGG pathway ccru00760
Class: Metabolism > Metabolism of cofactors and vitamins

Modules complete in this genome:
* NAD biosynthesis, tryptophan => quinolinate => NAD (M00912)
